Carbohydrate-active enzymes of one genome, by CAZy family (locus or protein name [GenBank protein]).
Glycoside Hydrolases (GH) in 11 proteins; GlycosylTransferases (GT) in 21 proteins; Carbohydrate Esterases (CE) in 1 proteins; Carbohydrate-Binding Modules (CBM) in 4 proteins

GH1 (1): HKH65_03265 (LacG) [QRJ53007.1]
GH13 (1): HKH65_06155 [QRJ53511.1]
GH25 (1): HKH65_11710 [QRJ54527.1]
GH32 (1): HKH65_03995 [QRJ54584.1]
GH73 (4): HKH65_02780 [QRJ52912.1]; HKH65_04920 [QRJ53274.1]; HKH65_01075 [QRJ52586.1]; HKH65_08265 [QRJ53916.1]
GH170 (1): HKH65_02735 [QRJ52904.1]
GHnc (2): HKH65_01645 [QRJ52693.1]; HKH65_03725 [QRJ53089.1]
GT2 (3): HKH65_09725 [QRJ54173.1]; HKH65_02470 [QRJ52851.1]; HKH65_10055 [QRJ54236.1]
GT4 (7): HKH65_10815 [QRJ54382.1]; HKH65_02035 [QRJ52770.1]; HKH65_11420 [QRJ54475.1]; HKH65_02490 [QRJ52855.1]; HKH65_01025 (GtfA) [QRJ52576.1]; HKH65_06355 (BshA) [QRJ53549.1]; HKH65_00460 (GtfA) [QRJ52474.1]
GT8 (2): HKH65_01030 (GtfB) [QRJ52577.1]; HKH65_00465 (GtfB) [QRJ52475.1]
GT26 (1): HKH65_10075 [QRJ54240.1]
GT28 (2): HKH65_06530 [QRJ53583.1]; HKH65_08425 [QRJ53944.1]
GT51 (3): HKH65_06395 [QRJ53557.1]; HKH65_05095 [QRJ53307.1]; HKH65_04390 (SgtB) [QRJ53211.1]
GT119 (2): HKH65_07965 [QRJ53857.1]; HKH65_03780 [QRJ53100.1]
GTnc (1): HKH65_01320 [QRJ52631.1]
CE9 (1): HKH65_09740 (NagA) [QRJ54176.1]
CBM50 (2): HKH65_06255 (EbpS) [QRJ53529.1]; HKH65_09445 [QRJ54123.1]
CBM50+CBM50 (1): HKH65_09965 [QRJ54219.1]
CBM50+CBM50+CBM50 (1): HKH65_11425 (AaE) [QRJ54476.1]

The entry described above is Staphylococcus epidermidis HD104-6.